Pseudomonas chlororaphis subsp. aurantiaca JD37

Carbohydrate-active enzymes of this genome, by CAZy family (locus or protein name [GenBank protein]).
Taxonomy ID: 86192
Lineage: cellular organisms; Bacteria; Pseudomonadati; Pseudomonadota; Gammaproteobacteria; Pseudomonadales; Pseudomonadaceae; Pseudomonas; Pseudomonas chlororaphis group; Pseudomonas chlororaphis
Glycoside Hydrolases (GH) in 34 proteins; GlycosylTransferases (GT) in 49 proteins; Polysaccharide Lyases (PL) in 2 proteins; Carbohydrate Esterases (CE) in 4 proteins; Auxiliary Activitys (AA) in 2 proteins; Carbohydrate-Binding Modules (CBM) in 9 proteins

GH3 (2): JM49_23440 [AIS14503.1]; JM49_20455 [AIS13933.1]
GH13 (3): JM49_16380 [AIS13172.1]; JM49_16385 [AIS13173.1]; JM49_16315 [AIS13162.1]
GH15 (1): JM49_10440 [AIS12084.1]
GH17 (1): JM49_21760 [AIS14181.1]
GH17+GT2 (1): JM49_24490 [AIS14705.1]
GH18 (1): JM49_14390 [AIS12812.1]
GH18+CBM12 (1): JM49_20040 [AIS13861.1]
GH19 (1): JM49_24050 [AIS14620.1]
GH23 (3): JM49_20520 [AIS13946.1]; JM49_24920 [AIS14790.1]; JM49_09505 [AIS11910.1]
GH23+CBM50+CBM50 (1): JM49_16965 [AIS13279.1]
GH24 (1): JM49_28730 [AIS15522.1]
GH39 (1): JM49_04875 [AIS11032.1]
GH50 (1): JM49_23795 [AIS14571.1]
GH68 (1): JM49_06275 [AIS11299.1]
GH73 (1): JM49_22280 [AIS14283.1]
GH77 (1): JM49_16310 [AIS13161.1]
GH102 (1): JM49_02420 [AIS10566.1]
GH103 (2): JM49_04090 [AIS10882.1]; JM49_04125 [AIS10889.1]
GH186 (2): JM49_28275 [AIS15438.1]; JM49_24725 (MdoD) [AIS14752.1]
GHnc (4): JM49_12265 [AIS12429.1]; JM49_15735 [AIS13055.1]; JM49_21275 [AIS14091.1]; JM49_04095 [AIS10883.1]
GT2 (10): JM49_25130 [AIS14832.1]; JM49_15785 [AIS13065.1]; JM49_28270 [AIS15437.1]; JM49_27960 [AIS15375.1]; JM49_29635 [AIS15698.1]; JM49_06700 [AIS11381.1]; JM49_04895 [AIS11036.1]; JM49_15790 [AIS13066.1]; JM49_15595 [AIS13027.1]; JM49_15045 [AIS12931.1]
GT2+GT2 (2): JM49_22225 [AIS14272.1]; JM49_22265 [AIS14280.1]
GT4 (16): JM49_00310 [AIS10153.1]; JM49_04865 [AIS11030.1]; JM49_27815 [AIS15347.1]; JM49_00305 [AIS10152.1]; JM49_27760 [AIS15336.1]; JM49_00335 [AIS10158.1]; JM49_07315 [AIS11502.1]; JM49_15775 [AIS13063.1]; JM49_00330 [AIS10157.1]; JM49_27785 [AIS15341.1]; JM49_04870 [AIS11031.1]; JM49_00300 [AIS10151.1]; JM49_25570 [AIS14919.1]; JM49_04880 [AIS11033.1]; JM49_09375 [AIS11887.1]; JM49_09380 [AIS11888.1]
GT5 (1): JM49_16300 [AIS13159.1]
GT9 (2): JM49_27820 [AIS15348.1]; JM49_27825 [AIS15349.1]
GT19 (1): JM49_24360 [AIS14680.1]
GT28 (1): JM49_06025 (MurG) [AIS11251.1]
GT30 (1): JM49_27700 [AIS15324.1]
GT35 (1): JM49_28390 [AIS15460.1]
GT51 (4): JM49_05100 [AIS11077.1]; JM49_02065 (MtgA) [AIS10496.1]; JM49_28120 [AIS15407.1]; JM49_26990 [AIS15185.1]
GT83 (2): JM49_15610 [AIS13030.1]; JM49_15585 [AIS13025.1]
GT104 (1): JM49_09620 [AIS11933.1]
GT119 (2): JM49_06020 [AIS11250.1]; JM49_04085 [AIS10881.1]
GT121 (2): JM49_27750 [AIS15334.1]; JM49_15780 [AIS13064.1]
GTnc (2): JM49_22205 [AIS14268.1]; JM49_14260 [AIS12787.1]
PL5 (1): JM49_25160 (AlgL) [AIS14838.1]
PL7 (1): JM49_02480 [AIS10578.1]
CE4 (1): JM49_09045 [AIS11822.1]
CE4+GH153 (1): JM49_29640 (PgaB) [AIS15699.1]
CE9 (1): JM49_24890 [AIS14784.1]
CE11 (1): JM49_06055 [AIS11257.1]
AA10 (2): JM49_20045 [AIS13862.1]; JM49_14385 [AIS12811.1]
CBM48+GH13 (3): JM49_16305 [AIS13160.1]; JM49_16375 [AIS13171.1]; JM49_16325 [AIS13164.1]
CBM50 (4): JM49_28945 [AIS15565.1]; JM49_30435 [AIS15851.1]; JM49_27565 [AIS15297.1]; JM49_24275 [AIS14663.1]